Pectin degradation in Sinorhizobium americanum

Class: Glycan metabolism. Proteins placed by automatic annotation (unreviewed entries).

Sub-pathway: 2-dehydro-3-deoxy-D-gluconate from pectin
Step 4 of 5: 5-dehydro-4-deoxy-D-glucuronate isomerase (EC 5.3.1.17). Genes: kduI (SAMCFNEI73_pC1043, A0A1L3LXC9), kduI (SAMCFNEI73_pC1189, A0A1L3LXU2)
  5-dehydro-4-deoxy-D-glucuronate = 3-deoxy-D-glycero-2,5-hexodiulosonate [RHEA:23896]
